A KEGG organism pathway
Organism: Chitinophaga caeni (Prokaryotes > Bacteria > Bacteroidota > Chitinophaga)
The steps and any description are KEGG's general ones. This genome's genes are matched to them by orthology.

[Genes]
recJ (COR50_08840): single-stranded-DNA-specific exonuclease RecJ [K07462; EC 3.1.-.-]
COR50_06225: single-stranded DNA-binding protein [K03111]
COR50_18135: single-stranded DNA-binding protein [K03111]
COR50_21455: single-stranded DNA-binding protein [K03111]
COR50_16125: DNA replication and repair protein RecF [K03629]
recO (COR50_06500): DNA repair protein RecO [K03584]
COR50_05905: recombination protein RecR [K06187]
recA (COR50_05565): recombinase RecA [K03553]
COR50_05385: DNA polymerase I [K02335; EC 2.7.7.7]
COR50_09045: Holliday junction branch migration protein RuvA [K03550]
COR50_07800: Holliday junction branch migration DNA helicase RuvB [K03551; EC 5.6.2.4]
COR50_07780: crossover junction endodeoxyribonuclease RuvC [K01159; EC 3.1.21.10]
COR50_06780: transcriptional regulator [K03655; EC 5.6.2.4]
COR50_09205: ATP-dependent DNA helicase RecG [K03655; EC 5.6.2.4]
COR50_21960: transcriptional regulator [K03655; EC 5.6.2.4]
recB (COR50_19415): exodeoxyribonuclease V subunit beta [K03582; EC 3.1.11.5]
recC (COR50_19420): exodeoxyribonuclease V subunit gamma [K03583; EC 3.1.11.5]
recD (COR50_19425): exodeoxyribonuclease V subunit alpha [K03581; EC 3.1.11.5]
COR50_18615: DNA polymerase III subunit alpha [K02337; EC 2.7.7.7]
dnaN (COR50_04730): DNA polymerase III subunit beta [K02338; EC 2.7.7.7]
COR50_01525: DNA polymerase III subunit gamma/tau [K02343; EC 2.7.7.7]
holA (COR50_21340): DNA polymerase III subunit delta [K02340; EC 2.7.7.7]
COR50_05890: hypothetical protein [K02341; EC 2.7.7.7]
COR50_12915: DNA polymerase III subunit epsilon [K02342; EC 2.7.7.7]
COR50_16425: DNA polymerase III subunit epsilon [K02342; EC 2.7.7.7]
priA (COR50_21625): primosomal protein N' [K04066; EC 5.6.2.4]

The pathway described above: Homologous recombination - Chitinophaga caeni
KEGG pathway cbae03440
Class: Genetic Information Processing > Replication and repair
